7,8-dihydroneopterin triphosphate biosynthesis in Desulfosporosinus metallidurans

Class: Cofactor biosynthesis. Proteins placed by automatic annotation (unreviewed entries).

Sub-pathway: 7,8-dihydroneopterin triphosphate from GTP
Step 1 of 1: GTP cyclohydrolase I (EC 3.5.4.16). Genes: folE (DSOL_3311, A0A1Q8QRI9)
  GTP + H2O = 7,8-dihydroneopterin 3'-triphosphate + formate + H(+) [RHEA:17473]
